inosine-5'-phosphate biosynthesis I in Chlorella ohadii
Subsystem of Chlorella Ohadii GEM (fayazsoleymani/c_ohadii_GEM), a genome-scale metabolic model of Chlorella ohadii. It holds 4 reactions and 3 genes.

1. phosphoribosylaminoimidazolecarboxamide formyltransferase;aminoimidazole carboxamide ribonucleotide formyltransferase;AICAR transformylase, EC 2.1.2.3
   5-amino-1-(5-phospho-D-ribosyl)imidazole-4-carboxamide + FORMYL-THF-GLU-N -> 5-formamido-1-(5-phospho-D-ribosyl)-imidazole-4-carboxamide + THF-GLU-N  (mitochondrion)
   Genes: KAI7839570.1
   KEGG R04560

2. inosine monophosphate cyclohydrolase;IMP cyclohydrolase, EC 3.5.4.10
   5-formamido-1-(5-phospho-D-ribosyl)-imidazole-4-carboxamide -> H2O + IMP  (mitochondrion)
   Genes: KAI7839570.1
   KEGG R01127

3. 5'-phosphoribosyl-4-(N-succinocarboxamide)-5-aminoimidazole lyase;SAICAR lyase;adenylosuccinate lyase, EC 4.3.2.2
   5'-phosphoribosyl-4-(N-succinocarboxamide)-5-aminoimidazole -> 5-amino-1-(5-phospho-D-ribosyl)imidazole-4-carboxamide + fumarate  (chloroplast)
   Genes: KAI7842282.1
   KEGG R04559

4. phosphoribosylaminoimidazole-succinocarboxamide synthase;phosphoribosylamidoimidazole-succinocarboxamide synthetase, EC 6.3.2.6
   L-aspartate + 5-amino-1-(5-phospho-D-ribosyl)imidazole-4-carboxylate + ATP -> phosphate + H+ + ADP + 5'-phosphoribosyl-4-(N-succinocarboxamide)-5-aminoimidazole  (cytoplasm)
   Genes: KAI7837262.1
   KEGG R04591